One subsystem of EMBL GEMs Leptospira licerasiae serovar Varillal str VAR 010, a genome-scale metabolic model of Leptospira licerasiae serovar Varillal str VAR 010: 4 reactions and 2 genes.
The model file names no subsystems; reactions are grouped by the subsystem or pathway that their identifiers have in BiGG, VMH, KEGG or MetaCyc, so a group may be only a fragment of its pathway.

1. Quinon:iron(III) oxidoreductase
   2 Fe3+ [extracellular space] + Ubiquinol [cytosol] -> 2 Fe2+ [extracellular space] + 2 H+ [extracellular space] + Ubiquinone [cytosol]

2. NADH dehydrogenase
   3 H+ [cytosol] + NADH [cytosol] + Ubiquinone [cytosol] -> NAD+ [cytosol] + 2 H+ [extracellular space] + Ubiquinol [cytosol]
   Genes: WP_008594679.1

3. Cytochrome b Cytochrome c electron transfer
   Ferrocytochrome c C42H53FeN8O6S2 + Ferricytochrome c <-> Ferricytochrome b + Ferrocytochrome C  (cytosol)
   Genes: WP_085974976.1

4. Cytochrome b Menaquinone oxidoreductase
   Menaquinol 8 [cytosol] + 2 Ferricytochrome b [cytosol] -> Menaquinone 8 [cytosol] + 2 H+ [periplasm] + 2 Ferrocytochrome c C42H53FeN8O6S2 [cytosol]

Genes: WP_085974976.1, WP_008594679.1

Subsystem: Energy Metabolism